MapMan bin: Chromatin organisation > nucleosome remodeling > SWR1 chromatin remodeling complex > SWR1/NuA4-complexes shared module > component YAF9
Species: Chenopodium quinoa
Database: MapMan bin assignment (PLAZA 5.0)
Identifier: 12.4.4.7.2
Parent bin: Chromatin organisation > nucleosome remodeling > SWR1 chromatin remodeling complex > SWR1/NuA4-complexes shared module

Genes assigned to this bin (5):
- LOC110739583 (transcription initiation factor TFIID subunit 14b-like)
- LOC110697022 (transcription initiation factor TFIID subunit 14b-like)
- LOC110732787 (transcription initiation factor TFIID subunit 14b-like)
- AUR62043806
- LOC110712867 (transcription initiation factor TFIID subunit 14b-like)
